Xylene degradation in Streptomyces somaliensis
Subsystem of 78355.7 (emmamglass/ProbioticsAndWomensHealth), a genome-scale metabolic model of Streptomyces somaliensis. It holds 4 reactions and 2 genes.
The model file names no subsystems; reactions are grouped by the subsystem or pathway that their identifiers have in BiGG, VMH, KEGG or MetaCyc, so a group may be only a fragment of its pathway.
Identifiers like ssyi:EKG83_16165 are KEGG genes, often of other species, which seem to stand in for this genome's matching genes.

reaction | equation | compartment | EC | gene rule | PMID
rxn03561 | p-Cumate + NADH + O2 + H+ => cis-2,3-Dihydroxy-2,3-dihydro-p-cumate + NAD | cytosol | 1.13.11.-, 1.14.12.-, 1.14.12.25 | ssyi:EKG83_16165 | -
rxn03934 | o-Tolualdehyde + H2O + NADP <=> o-Toluate + NADPH + 2 H+ | cytosol | 1.2.1.28, 1.2.1.7 | bcep:APZ15_36380 | -
rxn03935 | m-Tolualdehyde + H2O + NADP <=> m-toluate + NADPH + 2 H+ | cytosol | 1.2.1.28, 1.2.1.7 | bcep:APZ15_36380 | -
p-Methylbenzaldehyde:NADP+ oxidoreductase | p-Tolualdehyde + H2O + NADP <=> Toluate + NADPH + 2 H+ | cytosol | 1.2.1.28, 1.2.1.7 | bcep:APZ15_36380 | -

Genes: ssyi:EKG83_16165, bcep:APZ15_36380